Lysine degradation - Tetragenococcus halophilus NBRC 12172
KEGG pathway thl00310
Organism: Tetragenococcus halophilus NBRC 12172 (Prokaryotes > Bacteria > Bacilli > Tetragenococcus)
The steps and any description are KEGG's general ones. This genome's genes are matched to them by orthology.
Class: Metabolism > Amino acid metabolism

## Reactions
- 5-Oxopentanoate <=> Glutarate. 5-Oxopentanoate + NAD+ + H2O <=> Glutarate + NADH + H+ (R02401, EC 1.2.1.20). Catalysed by succinate-semialdehyde dehydrogenase / glutarate-semialdehyde dehydrogenase: TEH_24620.
- Enzyme N6-(dihydrolipoyl)lysine => Enzyme N6-(lipoyl)lysine. Enzyme N6-(dihydrolipoyl)lysine + NAD+ <=> Enzyme N6-(lipoyl)lysine + NADH + H+ (R07618, EC 1.8.1.4). Catalysed by dihydrolipoyl dehydrogenase: lpd (TEH_15260), lpd (TEH_01210).
- 4-Trimethylammoniobutanal => 4-Trimethylammoniobutanoate. 4-Trimethylammoniobutanal + NAD+ + H2O <=> 4-Trimethylammoniobutanoate + NADH + H+ (R03283, EC 1.2.1.3). Catalysed by aldehyde dehydrogenase (NAD+): TEH_14240.
